Regulon: MELO3C027289 targets (part 1 of 2)
Species: Cucumis melo
Database: PlantRegMap
Method: promoter scan with the factor's binding motif, no further support

Genes with the motif in their promoter (2911):
MELO3C012754 MELO3C000456 MELO3C006743 MELO3C013015 MELO3C023362 MELO3C005314 MELO3C005000 MELO3C014428 MELO3C026062 MELO3C024147 MELO3C012251 MELO3C026358 MELO3C023847 MELO3C015644 MELO3C005067 MELO3C012423 MELO3C005997 MELO3C005706 MELO3C026263 MELO3C012544 MELO3C025365 MELO3C003806 MELO3C020890 MELO3C006590 MELO3C026590
MELO3C007986 MELO3C012314 MELO3C000858 MELO3C001154 MELO3C024653 MELO3C018424 MELO3C000692 MELO3C022350 MELO3C017912 MELO3C011279 MELO3C012992 MELO3C004818 MELO3C001040 MELO3C025128 MELO3C016802 MELO3C006052 MELO3C016599 MELO3C001516 MELO3C001097 MELO3C027095 MELO3C015226 MELO3C001321 MELO3C014690 MELO3C005317 MELO3C024203
MELO3C023884 MELO3C024118 MELO3C010433 MELO3C011322 MELO3C001437 MELO3C008254 MELO3C026133 MELO3C015420 MELO3C022378 MELO3C000961 MELO3C010023 MELO3C016249 MELO3C006130 MELO3C018506 MELO3C019516 MELO3C019582 MELO3C027333 MELO3C025166 MELO3C023761 MELO3C011175 MELO3C026884 MELO3C026250 MELO3C004165 MELO3C019723 MELO3C014165
MELO3C021880 MELO3C025597 MELO3C003575 MELO3C001453 MELO3C002403 MELO3C013990 MELO3C017524 MELO3C014194 MELO3C012156 MELO3C008938 MELO3C018389 MELO3C026194 MELO3C008387 MELO3C017556 MELO3C006408 MELO3C021845 MELO3C015293 MELO3C001521 MELO3C011265 MELO3C004343 MELO3C013643 MELO3C002831 MELO3C018337 MELO3C003888 MELO3C008383
MELO3C001670 MELO3C019967 MELO3C009492 MELO3C027279 MELO3C010692 MELO3C019322 MELO3C003815 MELO3C000095 MELO3C026031 MELO3C017198 MELO3C005279 MELO3C001391 MELO3C004727 MELO3C001194 MELO3C018477 MELO3C005111 MELO3C027186 MELO3C019820 MELO3C014913 MELO3C004444 MELO3C006008 MELO3C027264 MELO3C018018 MELO3C002805 MELO3C005919
MELO3C006931 MELO3C007191 MELO3C016998 MELO3C015729 MELO3C019649 MELO3C022950 MELO3C013551 MELO3C000172 MELO3C023934 MELO3C000353 MELO3C021906 MELO3C016296 MELO3C021437 MELO3C022242 MELO3C014787 MELO3C011374 MELO3C011327 MELO3C007677 MELO3C014155 MELO3C022629 MELO3C009018 MELO3C017385 MELO3C015818 MELO3C023164 MELO3C022843
MELO3C000553 MELO3C011716 MELO3C024840 MELO3C011130 MELO3C026025 MELO3C015507 MELO3C022233 MELO3C024992 MELO3C001413 MELO3C002447 MELO3C001126 MELO3C010637 MELO3C002475 MELO3C009768 MELO3C017756 MELO3C020077 MELO3C023198 MELO3C000078 MELO3C009735 MELO3C012622 MELO3C010024 MELO3C010528 MELO3C012589 MELO3C007312 MELO3C008553
MELO3C013095 MELO3C011835 MELO3C026486 MELO3C003316 MELO3C011227 MELO3C008728 MELO3C009418 MELO3C010657 MELO3C026857 MELO3C020382 MELO3C015307 MELO3C003600 MELO3C010089 MELO3C007652 MELO3C012130 MELO3C013635 MELO3C016117 MELO3C026845 MELO3C014351 MELO3C004642 MELO3C019639 MELO3C015427 MELO3C017623 MELO3C001271 MELO3C022076
MELO3C016387 MELO3C001468 MELO3C000718 MELO3C010259 MELO3C020332 MELO3C015292 MELO3C022161 MELO3C001740 MELO3C000635 MELO3C016301 MELO3C018705 MELO3C015306 MELO3C001366 MELO3C021783 MELO3C020860 MELO3C018142 MELO3C001345 MELO3C004751 MELO3C024541 MELO3C001779 MELO3C004224 MELO3C002449 MELO3C001390 MELO3C019503 MELO3C024038
MELO3C013417 MELO3C000486 MELO3C006654 MELO3C017925 MELO3C026319 MELO3C017701 MELO3C001050 MELO3C001828 MELO3C004486 MELO3C021325 MELO3C003828 MELO3C024489 MELO3C009367 MELO3C009836 MELO3C009242 MELO3C002206 MELO3C011100 MELO3C017594 MELO3C018800 MELO3C010921 MELO3C004689 MELO3C008730 MELO3C024951 MELO3C000521 MELO3C010212
MELO3C022532 MELO3C022715 MELO3C010741 MELO3C000481 MELO3C003842 MELO3C000008 MELO3C019228 MELO3C004418 MELO3C026115 MELO3C000102 MELO3C015921 MELO3C015599 MELO3C006095 MELO3C011672 MELO3C001652 MELO3C010407 MELO3C026349 MELO3C026033 MELO3C021808 MELO3C005977 MELO3C006427 MELO3C025172 MELO3C004718 MELO3C015358 MELO3C014486
MELO3C010367 MELO3C001249 MELO3C004175 MELO3C004528 MELO3C021199 MELO3C016090 MELO3C006638 MELO3C005454 MELO3C017190 MELO3C005082 MELO3C008112 MELO3C016262 MELO3C007492 MELO3C022591 MELO3C006332 MELO3C012099 MELO3C008284 MELO3C012230 MELO3C019587 MELO3C004140 MELO3C026529 MELO3C001223 MELO3C000867 MELO3C000472 MELO3C004266
MELO3C026753 MELO3C001371 MELO3C010388 MELO3C020404 MELO3C017020 MELO3C021799 MELO3C023871 MELO3C001025 MELO3C017863 MELO3C020088 MELO3C013783 MELO3C010189 MELO3C025671 MELO3C007173 MELO3C005471 MELO3C011085 MELO3C001238 MELO3C022356 MELO3C014287 MELO3C014046 MELO3C019970 MELO3C014872 MELO3C021490 MELO3C014209 MELO3C001685
MELO3C001733 MELO3C005200 MELO3C018617 MELO3C008670 MELO3C001707 MELO3C000177 MELO3C002133 MELO3C009545 MELO3C006829 MELO3C005881 MELO3C000935 MELO3C021588 MELO3C006459 MELO3C011290 MELO3C025233 MELO3C015485 MELO3C004378 MELO3C015217 MELO3C022617 MELO3C012910 MELO3C022869 MELO3C022547 MELO3C006808 MELO3C015880 MELO3C003548
MELO3C026120 MELO3C011792 MELO3C011661 MELO3C002013 MELO3C018470 MELO3C001764 MELO3C007983 MELO3C024609 MELO3C012191 MELO3C013724 MELO3C008116 MELO3C003026 MELO3C015805 MELO3C026312 MELO3C014801 MELO3C015144 MELO3C002245 MELO3C019492 MELO3C002761 MELO3C023155 MELO3C001800 MELO3C019430 MELO3C000863 MELO3C018072 MELO3C001769
MELO3C022982 MELO3C010903 MELO3C010050 MELO3C008384 MELO3C008875 MELO3C003495 MELO3C004698 MELO3C026342 MELO3C024967 MELO3C005064 MELO3C015867 MELO3C019731 MELO3C006143 MELO3C026309 MELO3C006233 MELO3C015690 MELO3C008085 MELO3C013486 MELO3C026409 MELO3C006119 MELO3C023436 MELO3C007278 MELO3C022028 MELO3C014018 MELO3C020201
MELO3C011762 MELO3C017550 MELO3C027038 MELO3C025032 MELO3C004505 MELO3C016248 MELO3C012216 MELO3C019248 MELO3C008719 MELO3C011896 MELO3C011862 MELO3C009995 MELO3C000853 MELO3C019708 MELO3C006636 MELO3C010154 MELO3C000861 MELO3C016049 MELO3C020356 MELO3C011921 MELO3C015989 MELO3C017320 MELO3C004929 MELO3C022792 MELO3C008182
MELO3C015041 MELO3C006448 MELO3C004873 MELO3C023463 MELO3C012279 MELO3C017402 MELO3C018825 MELO3C022264 MELO3C015827 MELO3C025506 MELO3C026371 MELO3C020598 MELO3C012925 MELO3C020981 MELO3C011625 MELO3C007542 MELO3C026806 MELO3C006649 MELO3C001755 MELO3C014755 MELO3C002150 MELO3C002273 MELO3C008437 MELO3C025808 MELO3C005697
MELO3C013864 MELO3C023471 MELO3C025976 MELO3C004601 MELO3C011748 MELO3C007313 MELO3C024801 MELO3C013654 MELO3C008566 MELO3C023114 MELO3C016780 MELO3C024535 MELO3C019935 MELO3C020174 MELO3C007548 MELO3C005704 MELO3C016949 MELO3C024748 MELO3C005773 MELO3C005202 MELO3C001160 MELO3C003981 MELO3C009172 MELO3C013150 MELO3C017193
MELO3C019684 MELO3C022906 MELO3C026192 MELO3C018271 MELO3C001772 MELO3C018813 MELO3C024581 MELO3C020321 MELO3C023266 MELO3C019355 MELO3C019850 MELO3C017908 MELO3C019636 MELO3C008834 MELO3C010580 MELO3C025607 MELO3C027144 MELO3C025442 MELO3C016887 MELO3C023055 MELO3C003092 MELO3C002834 MELO3C003447 MELO3C013299 MELO3C006185
MELO3C017441 MELO3C004454 MELO3C003869 MELO3C020950 MELO3C025844 MELO3C022365 MELO3C025611 MELO3C008432 MELO3C011272 MELO3C027239 MELO3C017743 MELO3C006363 MELO3C009423 MELO3C018153 MELO3C003794 MELO3C021848 MELO3C003512 MELO3C013693 MELO3C008359 MELO3C017973 MELO3C006374 MELO3C000870 MELO3C007055 MELO3C016350 MELO3C008266
MELO3C002827 MELO3C006554 MELO3C006146 MELO3C015503 MELO3C000052 MELO3C016274 MELO3C012242 MELO3C023679 MELO3C024812 MELO3C017376 MELO3C000019 MELO3C026515 MELO3C009246 MELO3C019352 MELO3C024912 MELO3C016082 MELO3C005566 MELO3C002398 MELO3C018837 MELO3C010651 MELO3C001441 MELO3C001442 MELO3C000567 MELO3C024994 MELO3C020394
MELO3C025163 MELO3C009936 MELO3C004589 MELO3C017055 MELO3C003777 MELO3C021925 MELO3C004189 MELO3C027419 MELO3C014296 MELO3C006009 MELO3C000125 MELO3C008362 MELO3C012616 MELO3C014686 MELO3C016997 MELO3C006336 MELO3C005034 MELO3C000893 MELO3C015433 MELO3C022621 MELO3C000559 MELO3C018039 MELO3C016129 MELO3C020918 MELO3C009634
MELO3C001077 MELO3C014171 MELO3C014182 MELO3C020831 MELO3C008089 MELO3C006909 MELO3C019017 MELO3C016754 MELO3C011482 MELO3C008289 MELO3C004729 MELO3C003727 MELO3C003758 MELO3C023877 MELO3C017158 MELO3C022512 MELO3C011419 MELO3C000432 MELO3C006308 MELO3C009269 MELO3C026931 MELO3C015212 MELO3C012820 MELO3C001010 MELO3C004473
MELO3C012874 MELO3C007056 MELO3C011592 MELO3C007726 MELO3C008742 MELO3C019386 MELO3C026829 MELO3C007270 MELO3C020552 MELO3C003803 MELO3C009223 MELO3C016201 MELO3C026580 MELO3C016283 MELO3C005699 MELO3C025360 MELO3C000217 MELO3C023778 MELO3C010630 MELO3C001796 MELO3C012797 MELO3C010065 MELO3C021228 MELO3C020193 MELO3C002375
MELO3C000573 MELO3C024913 MELO3C005672 MELO3C003020 MELO3C009532 MELO3C025165 MELO3C021725 MELO3C011499 MELO3C002782 MELO3C011318 MELO3C026864 MELO3C003960 MELO3C026817 MELO3C026574 MELO3C017862 MELO3C003938 MELO3C023241 MELO3C012236 MELO3C010347 MELO3C012663 MELO3C026536 MELO3C008095 MELO3C014506 MELO3C012471 MELO3C001257
MELO3C014775 MELO3C001584 MELO3C027190 MELO3C016267 MELO3C013112 MELO3C011889 MELO3C006687 MELO3C007717 MELO3C022504 MELO3C006787 MELO3C021635 MELO3C021100 MELO3C010278 MELO3C008436 MELO3C023729 MELO3C009251 MELO3C005323 MELO3C000391 MELO3C008504 MELO3C016600 MELO3C007184 MELO3C007430 MELO3C020293 MELO3C016519 MELO3C003821
MELO3C019211 MELO3C004010 MELO3C007924 MELO3C011224 MELO3C017890 MELO3C007888 MELO3C015127 MELO3C001116 MELO3C021399 MELO3C001862 MELO3C008012 MELO3C013117 MELO3C017745 MELO3C006632 MELO3C020043 MELO3C004851 MELO3C022956 MELO3C014614 MELO3C009114 MELO3C008321 MELO3C008586 MELO3C024443 MELO3C014043 MELO3C017282 MELO3C021909
MELO3C025037 MELO3C017049 MELO3C013483 MELO3C001492 MELO3C013520 MELO3C009325 MELO3C021693 MELO3C012452 MELO3C018045 MELO3C002554 MELO3C017219 MELO3C021756 MELO3C025220 MELO3C004094 MELO3C017999 MELO3C020469 MELO3C023929 MELO3C022064 MELO3C009266 MELO3C021830 MELO3C016157 MELO3C016764 MELO3C026634 MELO3C005156 MELO3C026426
MELO3C022721 MELO3C017666 MELO3C001201 MELO3C021525 MELO3C015192 MELO3C024664 MELO3C013229 MELO3C006311 MELO3C021679 MELO3C014421 MELO3C000094 MELO3C003939 MELO3C015460 MELO3C020061 MELO3C020266 MELO3C007472 MELO3C020262 MELO3C005307 MELO3C022409 MELO3C026245 MELO3C026429 MELO3C000852 MELO3C026160 MELO3C016072 MELO3C003062
MELO3C020445 MELO3C020150 MELO3C009646 MELO3C001878 MELO3C027271 MELO3C012189 MELO3C015941 MELO3C017359 MELO3C007570 MELO3C011656 MELO3C007066 MELO3C007496 MELO3C001519 MELO3C017312 MELO3C015169 MELO3C019434 MELO3C012762 MELO3C020113 MELO3C026472 MELO3C013727 MELO3C013438 MELO3C014508 MELO3C001125 MELO3C012419 MELO3C013810
MELO3C014399 MELO3C013803 MELO3C008635 MELO3C009795 MELO3C003717 MELO3C003085 MELO3C019940 MELO3C001613 MELO3C005739 MELO3C012503 MELO3C000338 MELO3C027068 MELO3C025797 MELO3C022757 MELO3C012437 MELO3C018764 MELO3C006229 MELO3C019394 MELO3C016559 MELO3C021514 MELO3C020878 MELO3C026719 MELO3C007248 MELO3C010768 MELO3C015302
MELO3C025324 MELO3C022717 MELO3C021068 MELO3C018067 MELO3C000307 MELO3C024996 MELO3C024301 MELO3C023257 MELO3C018808 MELO3C006544 MELO3C013597 MELO3C011394 MELO3C026781 MELO3C003677 MELO3C000072 MELO3C025014 MELO3C000189 MELO3C016941 MELO3C022797 MELO3C027274 MELO3C003008 MELO3C004634 MELO3C008950 MELO3C006077 MELO3C005312
MELO3C018957 MELO3C009917 MELO3C014314 MELO3C017315 MELO3C007551 MELO3C003818 MELO3C004286 MELO3C019718 MELO3C001244 MELO3C021961 MELO3C009618 MELO3C006129 MELO3C004406 MELO3C024098 MELO3C014111 MELO3C021748 MELO3C000819 MELO3C002318 MELO3C017871 MELO3C000765 MELO3C008907 MELO3C011466 MELO3C008380 MELO3C011132 MELO3C005781
MELO3C018065 MELO3C011986 MELO3C014830 MELO3C007025 MELO3C016291 MELO3C009631 MELO3C019772 MELO3C003968 MELO3C015043 MELO3C017798 MELO3C009464 MELO3C007957 MELO3C014093 MELO3C013817 MELO3C013366 MELO3C018587 MELO3C005771 MELO3C014304 MELO3C012479 MELO3C018358 MELO3C026939 MELO3C004760 MELO3C026441 MELO3C012154 MELO3C027037
MELO3C022222 MELO3C022729 MELO3C023848 MELO3C024241 MELO3C012707 MELO3C022571 MELO3C000943 MELO3C019751 MELO3C017649 MELO3C001607 MELO3C003911 MELO3C006399 MELO3C006020 MELO3C007879 MELO3C012477 MELO3C017795 MELO3C014957 MELO3C009191 MELO3C003620 MELO3C018063 MELO3C008348 MELO3C007655 MELO3C016270 MELO3C019269 MELO3C003695
MELO3C017132 MELO3C015684 MELO3C007615 MELO3C007047 MELO3C024686 MELO3C021611 MELO3C011088 MELO3C003054 MELO3C017994 MELO3C015724 MELO3C005701 MELO3C020068 MELO3C017988 MELO3C016963 MELO3C011390 MELO3C025418 MELO3C003500 MELO3C018382 MELO3C020163 MELO3C012817 MELO3C009220 MELO3C009477 MELO3C010564 MELO3C005345 MELO3C023184
MELO3C007742 MELO3C011694 MELO3C015064 MELO3C019549 MELO3C013431 MELO3C007862 MELO3C021268 MELO3C027196 MELO3C013061 MELO3C004576 MELO3C026782 MELO3C001730 MELO3C013278 MELO3C021699 MELO3C019059 MELO3C018320 MELO3C006483 MELO3C000328 MELO3C007409 MELO3C010477 MELO3C020940 MELO3C014939 MELO3C003899 MELO3C004719 MELO3C026516
MELO3C021273 MELO3C007127 MELO3C015459 MELO3C017141 MELO3C013104 MELO3C001316 MELO3C013800 MELO3C016231 MELO3C023777 MELO3C015447 MELO3C020920 MELO3C011902 MELO3C018155 MELO3C002927 MELO3C020949 MELO3C019909 MELO3C006287 MELO3C002055 MELO3C020506 MELO3C018184 MELO3C017551 MELO3C023253 MELO3C024387 MELO3C023356 MELO3C000358
MELO3C024760 MELO3C003881 MELO3C001939 MELO3C024787 MELO3C023999 MELO3C025323 MELO3C017568 MELO3C027342 MELO3C025956 MELO3C013342 MELO3C010319 MELO3C018579 MELO3C007543 MELO3C013297 MELO3C016548 MELO3C021031 MELO3C026322 MELO3C015934 MELO3C015188 MELO3C015230 MELO3C019038 MELO3C020198 MELO3C003461 MELO3C019086 MELO3C011336
MELO3C022641 MELO3C008602 MELO3C011596 MELO3C006536 MELO3C019536 MELO3C007486 MELO3C008033 MELO3C023542 MELO3C019220 MELO3C013513 MELO3C008531 MELO3C009405 MELO3C005502 MELO3C003202 MELO3C008783 MELO3C011441 MELO3C017508 MELO3C013351 MELO3C025430 MELO3C005991 MELO3C000458 MELO3C000866 MELO3C017417 MELO3C026792 MELO3C001258
MELO3C021474 MELO3C016999 MELO3C003731 MELO3C023310 MELO3C010082 MELO3C002821 MELO3C012278 MELO3C013463 MELO3C021795 MELO3C008827 MELO3C001797 MELO3C009483 MELO3C012441 MELO3C012735 MELO3C021388 MELO3C020845 MELO3C009645 MELO3C007105 MELO3C008657 MELO3C005404 MELO3C023967 MELO3C001482 MELO3C009392 MELO3C020355 MELO3C020327
MELO3C002445 MELO3C006597 MELO3C011730 MELO3C009232 MELO3C017321 MELO3C018346 MELO3C005802 MELO3C009109 MELO3C023863 MELO3C020666 MELO3C015711 MELO3C009925 MELO3C017258 MELO3C004332 MELO3C012721 MELO3C018238 MELO3C008799 MELO3C001620 MELO3C006947 MELO3C000616 MELO3C013674 MELO3C025270 MELO3C022563 MELO3C004475 MELO3C002612
MELO3C014438 MELO3C009271 MELO3C003566 MELO3C012793 MELO3C012119 MELO3C011742 MELO3C003458 MELO3C005933 MELO3C005090 MELO3C013262 MELO3C016591 MELO3C018047 MELO3C002726 MELO3C023145 MELO3C023180 MELO3C014758 MELO3C003616 MELO3C013876 MELO3C011269 MELO3C004790 MELO3C015117 MELO3C025858 MELO3C001479 MELO3C026581 MELO3C018144
MELO3C013096 MELO3C009534 MELO3C018766 MELO3C010781 MELO3C021062 MELO3C009509 MELO3C017949 MELO3C008441 MELO3C001668 MELO3C007563 MELO3C020941 MELO3C007877 MELO3C010247 MELO3C000877 MELO3C025075 MELO3C000908 MELO3C020675 MELO3C001267 MELO3C008515 MELO3C001422 MELO3C022530 MELO3C008791 MELO3C020842 MELO3C012944 MELO3C018290
MELO3C023804 MELO3C020543 MELO3C006765 MELO3C017967 MELO3C021125 MELO3C017961 MELO3C003255 MELO3C014711 MELO3C001959 MELO3C015084 MELO3C001289 MELO3C025251 MELO3C017005 MELO3C011591 MELO3C020980 MELO3C009808 MELO3C000719 MELO3C000309 MELO3C022592 MELO3C024173 MELO3C021323 MELO3C005559 MELO3C004630 MELO3C005319 MELO3C016326
MELO3C009245 MELO3C003100 MELO3C006194 MELO3C023416 MELO3C000085 MELO3C022108 MELO3C001074 MELO3C016088 MELO3C014430 MELO3C019960 MELO3C015211 MELO3C016832 MELO3C014502 MELO3C009569 MELO3C012342 MELO3C017590 MELO3C008286 MELO3C022732 MELO3C001080 MELO3C023765 MELO3C018491 MELO3C012016 MELO3C015844 MELO3C014330 MELO3C018351
MELO3C000561 MELO3C016993 MELO3C005965 MELO3C023603 MELO3C015287 MELO3C001795 MELO3C004731 MELO3C013444 MELO3C005593 MELO3C000785 MELO3C027299 MELO3C014615 MELO3C018604 MELO3C014815 MELO3C016103 MELO3C010256 MELO3C017473 MELO3C026979 MELO3C012313 MELO3C022771 MELO3C012651 MELO3C015962 MELO3C013884 MELO3C026135 MELO3C016411
MELO3C013491 MELO3C021958 MELO3C010139 MELO3C018093 MELO3C015562 MELO3C002199 MELO3C001350 MELO3C004034 MELO3C000579 MELO3C022096 MELO3C016385 MELO3C015997 MELO3C001567 MELO3C021910 MELO3C008040 MELO3C017260 MELO3C003520 MELO3C019834 MELO3C007307 MELO3C006078 MELO3C022172 MELO3C020361 MELO3C015082 MELO3C016277 MELO3C008552
MELO3C015777 MELO3C024934 MELO3C012411 MELO3C000162 MELO3C014586 MELO3C008849 MELO3C001041 MELO3C009236 MELO3C011427 MELO3C023642 MELO3C016271 MELO3C027427 MELO3C010465 MELO3C021731 MELO3C009807 MELO3C015705 MELO3C005485 MELO3C001325 MELO3C012162 MELO3C018737 MELO3C005042 MELO3C021576 MELO3C004918 MELO3C016947 MELO3C000068
MELO3C004837 MELO3C024595 MELO3C023686 MELO3C016926 MELO3C004912 MELO3C002601 MELO3C018876 MELO3C012253 MELO3C000293 MELO3C005408 MELO3C018164 MELO3C010893 MELO3C020852 MELO3C003321 MELO3C012775 MELO3C007347 MELO3C005261 MELO3C009738 MELO3C002111 MELO3C025873 MELO3C006594 MELO3C016149 MELO3C003039 MELO3C002622 MELO3C008648
MELO3C015418 MELO3C009963 MELO3C017635 MELO3C014552 MELO3C026965 MELO3C014581 MELO3C017009 MELO3C000202 MELO3C001630 MELO3C011465 MELO3C023570 MELO3C022781 MELO3C006926 MELO3C014375 MELO3C003887 MELO3C025001 MELO3C010688 MELO3C005234 MELO3C001081 MELO3C003337 MELO3C016672 MELO3C000089 MELO3C007384 MELO3C007913 MELO3C006525
MELO3C000610 MELO3C008295 MELO3C002483 MELO3C018280 MELO3C027160 MELO3C012484 MELO3C020948 MELO3C015037 MELO3C022595 MELO3C021014 MELO3C000779 MELO3C001386 MELO3C015984 MELO3C021680 MELO3C023938 MELO3C020500 MELO3C025521 MELO3C022402 MELO3C011996 MELO3C025221 MELO3C009488 MELO3C001889 MELO3C021558 MELO3C013187 MELO3C026402
MELO3C003734 MELO3C007004 MELO3C007078 MELO3C004058 MELO3C019435 MELO3C004031 MELO3C000192 MELO3C023985 MELO3C014122 MELO3C025496 MELO3C006059 MELO3C001951 MELO3C016079 MELO3C003915 MELO3C020257 MELO3C025971 MELO3C016618 MELO3C023111 MELO3C026017 MELO3C018434 MELO3C014819 MELO3C015785 MELO3C016360 MELO3C017642 MELO3C017697
MELO3C006569 MELO3C023415 MELO3C010155 MELO3C023921 MELO3C008385 MELO3C021406 MELO3C021968 MELO3C002212 MELO3C009185 MELO3C023622 MELO3C017759 MELO3C019672 MELO3C021985 MELO3C022090 MELO3C001150 MELO3C022395 MELO3C000603 MELO3C021383 MELO3C010786 MELO3C011525 MELO3C026348 MELO3C004732 MELO3C021036 MELO3C010577 MELO3C013939
MELO3C004147 MELO3C002833 MELO3C002214 MELO3C011962 MELO3C013583 MELO3C023944 MELO3C016514 MELO3C012094 MELO3C026032 MELO3C027328 MELO3C000980 MELO3C011570 MELO3C006305 MELO3C012932 MELO3C001004 MELO3C027375 MELO3C006005 MELO3C001618 MELO3C013266 MELO3C018021 MELO3C000678 MELO3C003256 MELO3C006247 MELO3C009783 MELO3C002741
MELO3C006884 MELO3C016459 MELO3C021710 MELO3C018588 MELO3C017530 MELO3C005818 MELO3C012385 MELO3C002734 MELO3C002271 MELO3C025868 MELO3C011158 MELO3C007232 MELO3C008308 MELO3C015120 MELO3C003521 MELO3C021312 MELO3C006102 MELO3C017091 MELO3C007990 MELO3C011517 MELO3C010517 MELO3C009175 MELO3C021849 MELO3C004423 MELO3C000418
MELO3C016901 MELO3C001682 MELO3C000190 MELO3C010643 MELO3C016336 MELO3C020375 MELO3C027224 MELO3C007968 MELO3C017273 MELO3C020737 MELO3C008659 MELO3C003003 MELO3C009489 MELO3C014704 MELO3C018177 MELO3C008270 MELO3C011192 MELO3C014254 MELO3C016642 MELO3C014269 MELO3C018102 MELO3C010713 MELO3C014574 MELO3C022555 MELO3C009515
MELO3C009136 MELO3C006559 MELO3C014159 MELO3C019401 MELO3C001134 MELO3C022796 MELO3C000788 MELO3C008162 MELO3C002995 MELO3C009689 MELO3C025846 MELO3C023218 MELO3C016254 MELO3C020421 MELO3C010953 MELO3C005367 MELO3C021073 MELO3C010904 MELO3C022511 MELO3C005105 MELO3C001274 MELO3C012559 MELO3C015411 MELO3C017204 MELO3C026751
